LPS lipid A biosynthesis in Lentilactobacillus sunkii DSM 19904

Class: Bacterial outer membrane biogenesis. Proteins placed by automatic annotation (unreviewed entries).

Member: glucosamine-1-phosphate N-acetyltransferase (EC 2.3.1.157); UDP-N-acetylglucosamine diphosphorylase (EC 2.7.7.23). Genes: glmU (FD17_GL000591, A0A0R1KXP7)
  alpha-D-glucosamine 1-phosphate + acetyl-CoA = N-acetyl-alpha-D-glucosamine 1-phosphate + CoA + H(+) [RHEA:13725]
  N-acetyl-alpha-D-glucosamine 1-phosphate + UTP + H(+) = UDP-N-acetyl-alpha-D-glucosamine + diphosphate [RHEA:13509]
